Organism: Rattus norvegicus (translated from human by orthology)

Regulation collected from pathway and interaction resources:
- Akt1 (RAC-alpha serine/threonine-protein kinase) inhibits [this gene product] [ELM, HPRD, HPRD-phos, NetworKIN, PhosphoPoint, PhosphoSite, Reactome, SIGNOR, SPIKE, iPTMnet, phosphoELM; PMID 11274386, 18669648, 16223362, 17570479, 25581517, 26155943, 16713569]
- Rps6ka3 acts on [this gene product] [HPRD, HPRD-phos, NetworKIN, PhosphoPoint, PhosphoSite, REACH, SIGNOR, iPTMnet, phosphoELM; PMID 11274386, 18669648, 16223362, 17570479, 25446259]
- Rxra activates [this gene product] [HINT, Lit-BM-17, SignaLink3, Wang; PMID 14980220, 7705655, 17761950, 10772826, 23331499]
- Ep300 activates [this gene product] [BioGRID, Cui2007, HINT, HPRD, Lit-BM-17, SPIKE, Wang; PMID 20438716, 12082103, 21988832, 16713569]
- Ctnnb1 activates [this gene product] [SignaLink3; PMID 21362399, 21986938, 23331499]
- Mapk8 inhibits [this gene product] [BioGRID, HINT, PhosphoSite, SIGNOR, iPTMnet; PMID 17023523, 14612408, 22002310]
- Nr3c1 activates [this gene product] [SignaLink3; PMID 15591535, 21900206, 23331499]
- Rps6ka1 activates [this gene product] [HPRD, HPRD-phos, PhosphoPoint, PhosphoSite, Wang, iPTMnet, phosphoELM; PMID 11274386, 18669648, 16223362]
- Rps6ka5 acts on [this gene product] [HPRD, HPRD-phos, PhosphoPoint, PhosphoSite, SIGNOR, iPTMnet, phosphoELM; PMID 11274386, 18669648, 16223362]
- A6IPW7 activates [this gene product] [SignaLink3; PMID 15155786, 23331499]
- Nr4a2 activates [this gene product] [SignaLink3; PMID 12529383, 23331499]
- Nr4a3 (Nuclear receptor subfamily 4 group A member 3) activates [this gene product] [SignaLink3; PMID 12529383, 23331499]
- Rara activates [this gene product] [SignaLink3; PMID 10772826, 23331499]
- Rps6ka6 acts on [this gene product] [HPRD, PhosphoPoint, SPIKE; PMID 16169070, 16713569]
- Csnk2a1 (Casein kinase II subunit alpha) acts on [this gene product] [PhosphoSite, iPTMnet; PMID 22789442]
- Gadd45gip1 (Large ribosomal subunit protein mL64) inhibits [this gene product] [HPRD, SPIKE, Wang; PMID 15459248]
- Mapk1 activates (majority of sources) or inhibits [this gene product] [HPRD, HPRD-phos, KEGG, PhosphoPoint, PhosphoSite, SIGNOR, SPIKE, iPTMnet; PMID 11883936]
- Mapk7 activates [this gene product] [KEGG, SPIKE, Wang; PMID 18429814]
- Myc (Myc proto-oncogene protein) inhibits [this gene product] [SPIKE; PMID 17093053]
- Rps6ka2 inhibits [this gene product] [SIGNOR; PMID 11883936]
- Trim13 (E3 ubiquitin-protein ligase TRIM13) inhibits [this gene product] [BioGRID, SIGNOR; PMID 30224829]
- Signalling regulators without a cited paper, each activates [this gene product]: A6JXQ0, Crebbp, Igfbp3, Map3k1, Mef2d, Nfatc1 [Wang]; Ephb2, Prkaca [KEGG]
- Signalling regulators without a cited paper, each inhibits [this gene product]: Akt3 [KEGG, Reactome]; Hdac9 [Wang]
- Signalling regulators without a cited paper, each acts on [this gene product]: Pdk1 [HPRD, PhosphoSite, phosphoELM]
- Jun (Transcription factor Jun) induces transcription of [this gene product] [ExTRI, GEREDB, NTNU.Curated; PMID 10567637, 10772826, 16264271, 18163434, 19751824, 20847229, 7969116, 8413214]
- Mef2a induces transcription of [this gene product] [ExTRI, NTNU.Curated; PMID 10531067, 10933397, 10944115, 11046135, 11385620, 23536182]
- Jund (Transcription factor JunD) induces transcription of [this gene product] [ExTRI, NTNU.Curated; PMID 10567637, 11719525, 16264271, 7969116]
- Fos (Protein c-Fos) induces transcription of [this gene product] [ARACNe-GTEx, ExTRI, GEREDB, NTNU.Curated, PAZAR, DoRothEA confidence D; PMID 20847229, 7969116, 8713950]
- Elk1 (ETS domain-containing protein Elk-1) induces transcription of [this gene product] [DoRothEA-reviews, GOA, ReMap, DoRothEA confidence A; PMID 31146003, 19687146]
- A0A8I5ZS13 represses transcription of [this gene product] [TRRUST; PMID 15623513]
- A6HC66 induces transcription of [this gene product] [ExTRI, FANTOM4, RegNetwork, TFactS, TRED, TRRUST, DoRothEA confidence A; PMID 14729605]
- A6JIQ4 induces transcription of [this gene product] [ENCODE-proximal, ExTRI, JASPAR, NTNU.Curated, ReMap, DoRothEA confidence C; PMID 10772826]
- Cebpb (CCAAT/enhancer-binding protein beta) induces transcription of [this gene product] [ExTRI, NTNU.Curated; PMID 18996961]
- Ctnnb1 induces transcription of [this gene product] [TFactS; PMID 12153396]
- Egr1 induces transcription of [this gene product] [ARACNe-GTEx, ExTRI, NTNU.Curated, PAZAR, ReMap, DoRothEA confidence B; PMID 8413214]
- Esr1 represses transcription of [this gene product] [ExTRI, NTNU.Curated, PAZAR, DoRothEA confidence D; PMID 22683664]
- Ets1 induces transcription of [this gene product] [GOA, PAZAR, ReMap, DoRothEA confidence B; PMID 31146003]
- Fli1 induces transcription of [this gene product] [GOA, ReMap, DoRothEA confidence D; PMID 31146003]
- Mef2c represses transcription of [this gene product] [GEREDB, HOCOMOCO, JASPAR, ReMap, TRRUST, DoRothEA confidence A; PMID 18079734]
- Mef2d represses transcription of [this gene product] [ExTRI, NTNU.Curated; PMID 15171250]
- Nfkb1 induces transcription of [this gene product] [ExTRI, NTNU.Curated, ReMap, DoRothEA confidence D; PMID 18996961]
- Nr0b2 (Nuclear receptor subfamily 0 group B member 2) induces transcription of [this gene product] [ExTRI, NTNU.Curated; PMID 15625237]
- Nr3c1 represses transcription of [this gene product] [ENCODE-proximal, SIGNOR; PMID 15591535]
- Rara represses transcription of [this gene product] [GEREDB, ReMap, SIGNOR, DoRothEA confidence D; PMID 10772826]
- Rela induces transcription of [this gene product] [DoRothEA-A, HTRI, HTRIdb, RegNetwork, TRED, DoRothEA confidence A; PMID 20018891]
- Sp1 (Transcription factor Sp1) induces transcription of [this gene product] [HOCOMOCO, ReMap, TRRUST, DoRothEA confidence B; PMID 8961265]
- Spi1 induces transcription of [this gene product] [GOA; PMID 31146003]
- Phosphorylation at Ser94 by Mapk8 [SIGNOR; PMID 17023523]
- Phosphorylation at Ser97 by Mapk8 [PhosphoSite, SIGNOR; PMID 17023523]
- Phosphorylation at Thr142 by Mapk1 [PhosphoSite, SIGNOR; PMID 11883936]; Mapk1 [HPRD, KEA, SIGNOR; PMID 11883936]
- Phosphorylation at Ser151 by Csnk2a1 [PhosphoSite]
- Phosphorylation at Ser340 by Prkaca [PhosphoSite]
- Phosphorylation at Ser350 by Rps6ka3 [HPRD, KEA, PhosphoSite, REACH, SIGNOR; PMID 11274386, 18669648, 16223362, 17570479, 25446259]; Akt1 [HPRD, KEA, PhosphoSite, Reactome, SIGNOR; PMID 11274386, 18669648, 16223362, 17570479]; Rps6ka5 [HPRD, KEA, PhosphoSite, SIGNOR; PMID 11274386, 18669648, 16223362]; Rps6ka1 [HPRD, KEA; PMID 11274386, 18669648, 16223362]; Rps6ka2 [SIGNOR; PMID 11883936]; Prkaca [PhosphoSite]
- Phosphorylation at Ser366 by Akt1 [HPRD, PhosphoSite, phosphoELM]; Rps6ka5 [HPRD, PhosphoSite, phosphoELM]; Rps6ka3 [HPRD, PhosphoSite, phosphoELM]; Rps6ka1 [HPRD, PhosphoSite, phosphoELM]; Pdk1 [HPRD, PhosphoSite, phosphoELM]
- Binding partners, no direction known: A0A8I6APA0 [HPRD, SPIKE; PMID 12082103, 16713569]; A6I200 [HPRD, SPIKE; PMID 18835031]; A6JJR8 [DIP, IntAct; PMID 25822914]; Arhgef10l [HPRD, SPIKE; PMID 16169070, 17145710]; Atxn1 [HPRD, SPIKE; PMID 16713569]; Cpn1 [KEGG]; Cpn2 [KEGG]; Gk [InnateDB, Lit-BM-17; PMID 21988832]; Kat2b [HPRD, SPIKE; PMID 12082103, 16713569]; Lct [KEGG]; Med1 [HPRD, SPIKE; PMID 12082103, 16713569]; Nceh1 [KEGG]; Ncoa3 [HPRD, SPIKE; PMID 12082103, 16713569]; Ncor2 [HPRD, Lit-BM-17, SPIKE; PMID 11559707, 16002533, 16713569]; [this gene product] [HINT, HPRD; PMID 22983157, 24316735, 25822914, 26235054, 31822342, 33087562, 38232685, 12082103]; Rxrg [HPRD, SPIKE, Wang; PMID 12082103, 16713569]

Target: Nr4a1
Identifier: P22829
Protein name: Nuclear receptor subfamily 4 group A member 1